N(7)-methylguanine-tRNA biosynthesis in Paraburkholderia lycopersici

Class: tRNA modification. Proteins placed by automatic annotation (unreviewed entries).

Member: tRNA (guanine(46)-N(7))-methyltransferase (EC 2.1.1.33). Genes: trmB (SAMN05421548_10574, A0A1G6K265)
  guanosine(46) in tRNA + S-adenosyl-L-methionine = N(7)-methylguanosine(46) in tRNA + S-adenosyl-L-homocysteine [RHEA:42708]
